Herbaspirillum hiltneri N3

Carbohydrate-active enzymes of this genome, by CAZy family (locus or protein name [GenBank protein]).
Taxonomy ID: 1262470
Lineage: cellular organisms; Bacteria; Pseudomonadati; Pseudomonadota; Betaproteobacteria; Burkholderiales; Oxalobacteraceae; Herbaspirillum; Herbaspirillum hiltneri
Glycoside Hydrolases (GH) in 24 proteins; GlycosylTransferases (GT) in 34 proteins; Carbohydrate Esterases (CE) in 5 proteins; Carbohydrate-Binding Modules (CBM) in 6 proteins

GH3
  F506_09425 [AKZ62870.1]
GH13
  F506_13180 [AKZ63496.1]
  F506_13205 [AKZ65354.1]
GH15
  F506_16850 [AKZ65447.1]
GH23
  F506_02985 [AKZ61767.1]
  F506_17610 [AKZ64238.1]
  F506_05790 [AKZ62241.1]
  F506_00690 [AKZ61376.1]
GH23+CBM50+CBM50
  F506_18360 [AKZ64360.1]
GH73
  F506_10280 (FlgJ) [AKZ63004.1]
GH77
  F506_13185 [AKZ63497.1]
GH102
  F506_01965 [AKZ61601.1]
GH103
  F506_02450 [AKZ61683.1]
GH148
  F506_15405 [AKZ65417.1]
GH186
  F506_20795 (MdoG) [AKZ64761.1]
  F506_01730 [AKZ61561.1]
GHnc
  F506_09595 [AKZ62896.1]
  F506_11980 [AKZ63296.1]
  F506_04435 [AKZ62020.1]
GHnc+GH13
  F506_13210 [AKZ63500.1]
GT2
  F506_01200 [AKZ61469.1]
  F506_15440 [AKZ65420.1]
  F506_10475 [AKZ63039.1]
  F506_17395 [AKZ64204.1]
  F506_20055 (fragment) [AKZ65536.1]
  F506_15395 [AKZ63866.1]
  F506_03725 [AKZ61895.1]
  F506_20790 [AKZ64760.1]
  F506_01220 [AKZ61473.1]
GT4
  F506_20065 [AKZ64641.1]
  F506_20005 [AKZ64633.1]
  F506_04150 [AKZ61967.1]
GT5
  F506_13215 [AKZ63501.1]
GT8
  F506_07375 [AKZ62523.1]
  F506_07390 [AKZ62526.1]
GT9
  F506_07385 [AKZ62525.1]
  F506_01330 [AKZ61490.1]
GT19
  F506_11735 [AKZ63251.1]
GT26
  F506_15435 [AKZ63871.1]
GT28
  F506_00525 [AKZ61347.1]
GT30
  F506_01340 [AKZ61492.1]
GT41
  F506_00095 [AKZ61275.1]
GT51
  F506_03280 [AKZ65125.1]
  F506_18825 [AKZ64436.1]
  F506_00840 [AKZ61404.1]
  F506_11005 [AKZ65301.1]
GT83
  F506_10490 [AKZ63041.1]
GT104
  F506_14895 [AKZ63781.1]
GT119
  F506_00520 [AKZ61346.1]
  F506_04430 [AKZ62019.1]
GT121
  F506_07380 [AKZ62524.1]
GTnc
  F506_12885 [AKZ63449.1]
  F506_01205 [AKZ61470.1]
  F506_15400 [AKZ63867.1]
CE4
  F506_18145 [AKZ65482.1]
  F506_03115 [AKZ61790.1]
  F506_07410 [AKZ62529.1]
CE9
  F506_13520 [AKZ63549.1]
CE11
  F506_00560 [AKZ61354.1]
CBM48+GH13
  F506_13200 [AKZ65353.1]
  F506_13195 [AKZ63499.1]
  F506_13190 [AKZ63498.1]
CBM50
  F506_05890 [AKZ62258.1]
  F506_10885 [AKZ63110.1]